# RNA processing > pre-mRNA splicing > spliceosome assembly and disassembly > Intron-Lariat Spliceosome (ILS) complex > component ILP1

Organism: Sequoiadendron giganteum
Source: MapMan bin assignment (PLAZA 5.0)

Genes assigned to this bin (1):
- SEGI_39962

Identifier: 16.2.7.3.1
Parent bin: RNA processing > pre-mRNA splicing > spliceosome assembly and disassembly > Intron-Lariat Spliceosome (ILS) complex
